Tmc7
Organism: Rattus norvegicus (translated from human by orthology)
Evidence: text mining, prediction, high-throughput screens or automatic expansion of pathway diagrams; not curated as such by hand
Identifier: D3ZJC3

Text-mined or predicted regulation:
1. Transcription factors without a cited paper, each regulates transcription of Tmc7: A0A8I5ZMQ8, Foxa1 [ENCODE-proximal, PAZAR, DoRothEA confidence D]; A6K7B1, Rad21 [ENCODE-proximal]; Fos, Gata3, Hnf4a, Mitf, Tfap2c, Tp53 [PAZAR, DoRothEA confidence D]